Organism: Climacteris rufus. Proteins placed by automatic annotation (unreviewed entries).

Member: 3-hydroxyacyl-[acyl-carrier-protein] dehydratase (EC 4.2.1.59); 3-oxoacyl-[acyl-carrier-protein] reductase (EC 1.1.1.100); beta-ketoacyl-[acyl-carrier-protein] synthase I (EC 2.3.1.41); [acyl-carrier-protein] S-malonyltransferase (EC 2.3.1.39); enoyl-[acyl-carrier-protein] reductase (NADPH, Re-specific) (EC 1.3.1.39); enoyl-[acyl-carrier-protein] reductase (EC 1.3.1.104); oleoyl-[acyl-carrier-protein] hydrolase (EC 3.1.2.14); [acyl-carrier-protein] S-acetyltransferase (EC 2.3.1.38). Genes: Fasn (CLIRUF_R14912, A0A7K6R7I9)
  a (3R)-hydroxyacyl-[ACP] = a (2E)-enoyl-[ACP] + H2O [RHEA:13097]
  (3R)-hydroxydecanoyl-[ACP] = (2E)-decenoyl-[ACP] + H2O [RHEA:41860]
  a (3R)-hydroxyacyl-[ACP] + NADP(+) = a 3-oxoacyl-[ACP] + NADPH + H(+) [RHEA:17397]
  a fatty acyl-[ACP] + malonyl-[ACP] + H(+) = a 3-oxoacyl-[ACP] + holo-[ACP] + CO2 [RHEA:22836]
  holo-[ACP] + malonyl-CoA = malonyl-[ACP] + CoA [RHEA:41792]
  tetradecanoyl-[ACP] + malonyl-[ACP] + H(+) = 3-oxohexadecanoyl-[ACP] + holo-[ACP] + CO2 [RHEA:41900]
  decanoyl-[ACP] + malonyl-[ACP] + H(+) = 3-oxododecanoyl-[ACP] + holo-[ACP] + CO2 [RHEA:41868]
  dodecanoyl-[ACP] + malonyl-[ACP] + H(+) = 3-oxotetradecanoyl-[ACP] + holo-[ACP] + CO2 [RHEA:41884]
  hexanoyl-[ACP] + malonyl-[ACP] + H(+) = 3-oxooctanoyl-[ACP] + holo-[ACP] + CO2 [RHEA:41836]
  octanoyl-[ACP] + malonyl-[ACP] + H(+) = 3-oxodecanoyl-[ACP] + holo-[ACP] + CO2 [RHEA:41852]
  butanoyl-[ACP] + malonyl-[ACP] + H(+) = 3-oxohexanoyl-[ACP] + holo-[ACP] + CO2 [RHEA:41820]
  a 2,3-saturated acyl-[ACP] + NADP(+) = a (2E)-enoyl-[ACP] + NADPH + H(+) [RHEA:22564]
  (3R)-hydroxyhexadecanoyl-[ACP] = (2E)-hexadecenoyl-[ACP] + H2O [RHEA:41908]
  (3R)-hydroxybutanoyl-[ACP] = (2E)-butenoyl-[ACP] + H2O [RHEA:41808]
  (3R)-hydroxytetradecanoyl-[ACP] = (2E)-tetradecenoyl-[ACP] + H2O [RHEA:41892]
  (3R)-hydroxyhexanoyl-[ACP] = (2E)-hexenoyl-[ACP] + H2O [RHEA:41828]
  3-oxodecanoyl-[ACP] + NADPH + H(+) = (3R)-hydroxydecanoyl-[ACP] + NADP(+) [RHEA:41856]
  3-oxooctanoyl-[ACP] + NADPH + H(+) = (3R)-hydroxyoctanoyl-[ACP] + NADP(+) [RHEA:41840]
  3-oxohexanoyl-[ACP] + NADPH + H(+) = (3R)-hydroxyhexanoyl-[ACP] + NADP(+) [RHEA:41824]
  hexadecanoyl-[ACP] + malonyl-[ACP] + H(+) = 3-oxooctadecanoyl-[ACP] + holo-[ACP] + CO2 [RHEA:41916]
  3-oxobutanoyl-[ACP] + NADPH + H(+) = (3R)-hydroxybutanoyl-[ACP] + NADP(+) [RHEA:41804]
  (2E)-butenoyl-[ACP] + NADPH + H(+) = butanoyl-[ACP] + NADP(+) [RHEA:41812]
  3-oxohexadecanoyl-[ACP] + NADPH + H(+) = (3R)-hydroxyhexadecanoyl-[ACP] + NADP(+) [RHEA:41904]
  (3R)-hydroxyoctanoyl-[ACP] = (2E)-octenoyl-[ACP] + H2O [RHEA:41844]
  (3R)-hydroxydodecanoyl-[ACP] = (2E)-dodecenoyl-[ACP] + H2O [RHEA:41876]
  hexadecanoyl-[ACP] + H2O = hexadecanoate + holo-[ACP] + H(+) [RHEA:41932]
  tetradecanoyl-[ACP] + H2O = tetradecanoate + holo-[ACP] + H(+) [RHEA:30123]
  (2E)-hexenoyl-[ACP] + NADPH + H(+) = hexanoyl-[ACP] + NADP(+) [RHEA:41832]
  (2E)-hexadecenoyl-[ACP] + NADPH + H(+) = hexadecanoyl-[ACP] + NADP(+) [RHEA:41912]
  3-oxooctadecanoyl-[ACP] + NADPH + H(+) = (3R)-hydroxyoctadecanoyl-[ACP] + NADP(+) [RHEA:41920]
  holo-[ACP] + acetyl-CoA = acetyl-[ACP] + CoA [RHEA:41788]
  (2E)-octadecenoyl-[ACP] + NADPH + H(+) = octadecanoyl-[ACP] + NADP(+) [RHEA:41928]
  (2E)-octenoyl-[ACP] + NADPH + H(+) = octanoyl-[ACP] + NADP(+) [RHEA:41848]
  (3R)-hydroxyoctadecanoyl-[ACP] = (2E)-octadecenoyl-[ACP] + H2O [RHEA:41924]
  3-oxododecanoyl-[ACP] + NADPH + H(+) = (3R)-hydroxydodecanoyl-[ACP] + NADP(+) [RHEA:41872]
  (2E)-decenoyl-[ACP] + NADPH + H(+) = decanoyl-[ACP] + NADP(+) [RHEA:41864]
  (2E)-dodecenoyl-[ACP] + NADPH + H(+) = dodecanoyl-[ACP] + NADP(+) [RHEA:41880]
  (2E)-tetradecenoyl-[ACP] + NADPH + H(+) = tetradecanoyl-[ACP] + NADP(+) [RHEA:41896]
  acetyl-[ACP] + malonyl-[ACP] + H(+) = 3-oxobutanoyl-[ACP] + holo-[ACP] + CO2 [RHEA:41800]
  3-oxotetradecanoyl-[ACP] + NADPH + H(+) = (3R)-hydroxytetradecanoyl-[ACP] + NADP(+) [RHEA:41888]
Member: [acyl-carrier-protein] S-malonyltransferase (EC 2.3.1.39). Genes: Mcat (CLIRUF_R06322, A0A7K6QXJ1)
  holo-[ACP] + malonyl-CoA = malonyl-[ACP] + CoA [RHEA:41792]
Member: very-long-chain (3R)-3-hydroxyacyl-CoA dehydratase (EC 4.2.1.134). Genes: Hacd4 (CLIRUF_R14292, A0A7K6QBS7), Hacd1 (CLIRUF_R13901, A0A7K6QCZ7), Hacd2 (CLIRUF_R01687, A0A7K6QNF7), Hacd3 (CLIRUF_R03211, A0A7K6RAU0)
  a very-long-chain (3R)-3-hydroxyacyl-CoA = a very-long-chain (2E)-enoyl-CoA + H2O [RHEA:45812]
  (3R)-hydroxyhexadecanoyl-CoA = (2E)-hexadecenoyl-CoA + H2O [RHEA:39159]

Pathway: fatty acid biosynthesis (lipid metabolism) in Climacteris rufus.
